Organism: Oryza brachyantha
Source: MapMan bin assignment (PLAZA 5.0)

Genes assigned to this bin (1):
- OB03G46470

MapMan bin: Cell wall organisation > sporopollenin > exine wall formation > exine patterning factor (DEX1)
Identifier: 21.8.3.1
Parent bin: Cell wall organisation > sporopollenin > exine wall formation
